Selenocompound metabolism in Plasmodium vivax (strain Salvador I)
Subsystem of Path2Models BMID000000140658, a genome-scale metabolic model of Plasmodium vivax (strain Salvador I). It holds 5 reactions and 5 genes.
The model assigns no subsystems; reactions are grouped by the KEGG pathway of their KEGG reaction, so a group may be only a fragment of its pathway. Arrows are two-way because the pipeline did not curate directions.

- 2 H(+) + 3 H2O + 3 NADP(+) + hydrogen selenide ⇌ 5 H(+) + selenous acid + 3 NADPH in the intracellular. Hydrogen selenide:NADP+ oxidoreductase (EC 1.8.1.2, 1.8.1.9), encoded by PVX_099600.
- H2O + ATP + hydrogen selenide ⇌ H(+) + selenophosphate + AMP + phosphate in the intracellular. ATP:selenide, water phosphotransferase (EC 2.7.9.3), encoded by PVX_098960.
- selenophosphate + H2O + O-Phosphoseryl-tRNA(Sec) ⇌ 2 phosphate + L-selenocysteinyl-tRNA(Sec) in the intracellular. selenophosphate:O-phospho-L-seryl-tRNA(Sec) selenium transferase (EC 2.9.1.2), encoded by PVX_084285.
- diphosphate(3-) + AMP + Sem-tRNA(Met) ⇌ L-selenomethionine + ATP + tRNA(Met) in the intracellular. Selenomethionine:tRNAMet ligase (AMP-forming) (EC 6.1.1.10), encoded by PVX_094445 or PVX_110980.
- 2 H2O + 2 NADP(+) + methylselenol ⇌ 2 H(+) + Methylselenic acid + 2 NADPH in the intracellular. methaneselenol:NADP+ oxidoreductase (EC 1.8.1.9), encoded by PVX_099600.

Genes: PVX_099600, PVX_098960, PVX_094445, PVX_110980, PVX_084285